DUMP biosynthesis in Corticimicrobacter populi

Class: Pyrimidine metabolism. Proteins placed by automatic annotation (unreviewed entries).

Sub-pathway: dUMP from dCTP (dUTP route)
Step 1 of 2: dCTP deaminase (EC 3.5.4.13). Genes: dcd (DD235_09880, A0A2V1K2X1)
  dCTP + H2O + H(+) = dUTP + NH4(+) [RHEA:22680]
Step 2 of 2: dUTP diphosphatase (EC 3.6.1.23). Genes: dut (DD235_08695, A0A2V1JX71)
  dUTP + H2O = dUMP + diphosphate + H(+) [RHEA:10248]
